CTP biosynthesis via de novo pathway in Terrimesophilobacter mesophilus

Class: Pyrimidine metabolism. Proteins placed by automatic annotation (unreviewed entries).

Sub-pathway: UDP from UMP (UMPK route)
Step 1 of 1: UMP kinase (EC 2.7.4.22). Genes: pyrH (E3N84_04095, A0A4R8V838)
  UMP + ATP = UDP + ADP [RHEA:24400]

Sub-pathway: CTP from UDP
Step 2 of 2: CTP synthase (glutamine hydrolyzing) (EC 6.3.4.2). Genes: pyrG (E3N84_02180, A0A4R8VAV0)
  UTP + L-glutamine + ATP + H2O = CTP + L-glutamate + ADP + phosphate + 2 H(+) [RHEA:26426]
  UTP + NH4(+) + ATP = CTP + ADP + phosphate + 2 H(+) [RHEA:16597]
  L-glutamine + H2O = L-glutamate + NH4(+) [RHEA:15889]
